Amino acids and related molecules in Lactobacillus gallinarum HFD4
Subsystem of EMBL GEMs Lactobacillus gallinarum HFD4, a genome-scale metabolic model of Lactobacillus gallinarum HFD4. It holds 8 reactions and 6 genes.
The model file names no subsystems; reactions are grouped by the subsystem or pathway that their identifiers have in BiGG, VMH, KEGG or MetaCyc, so a group may be only a fragment of its pathway.

1. Tetrahydrodipicolinate acetyltransferase, EC 2.3.1.-, 2.3.1.89
   Acetyl-CoA + H2O + 2,3,4,5-Tetrahydrodipicolinate -> Coenzyme A + N Acetyl L 2 amino 6 oxopimelate  (cytosol)
   Genes: WP_060471954.1

2. Acetyl L L diaminopimelate aminotransferase
   L-Glutamate + N Acetyl L 2 amino 6 oxopimelate -> 2-Oxoglutarate + N6 Acetyl LL 2 6 diaminopimelate  (cytosol)
   Genes: WP_060471957.1

3. N6 acetyl LL 2 6 diaminoheptanedioate amidohydrolase
   H2O + N6 Acetyl LL 2 6 diaminopimelate <-> LL-2,6-Diaminoheptanedioate + Acetate  (cytosol)
   Genes: WP_060471955.1

4. Tryptophanase  L cysteine, EC 4.4.1.1, 4.4.1.28, 4.4.1.8
   L-Cysteine + H2O -> H+ + Hydrogen sulfide + Ammonium + Pyruvate  (cytosol)
   Genes: WP_060471594.1

5. L methionine R oxide reductase  trdrd
   Reduced thioredoxin + L methionine R oxide -> H2O + L-Methionine + Oxidized thioredoxin  (cytosol)
   Genes: WP_057731193.1

6. L methionine R oxide  H2O2
   Hydrogen peroxide + L-Methionine -> H2O + L methionine R oxide  (cytosol)
   Genes: WP_057731193.1

7. L methionine S oxide reductase  H2O2
   Hydrogen peroxide + L-Methionine -> H2O + L Methionine S oxide  (cytosol)
   Genes: WP_060472105.1

8. L methionine S oxide reductase  trdrd, EC 1.8.4.13, 1.8.4.14
   Reduced thioredoxin + L Methionine S oxide -> H2O + L-Methionine + Oxidized thioredoxin  (cytosol)
   Genes: WP_060472105.1

Genes: WP_060471955.1, WP_060471954.1, WP_060471957.1, WP_057731193.1, WP_060472105.1, WP_060471594.1